A KEGG organism pathway
Organism: Corynebacterium guangdongense (Prokaryotes > Bacteria > Actinomycetota > Corynebacterium)
Derived from the reference map by orthology, which does not show that the pathway is active here.

[Reactions]
  UDP-glucose <=> UDP-glucuronate. UDP-glucose + H2O + 2 NAD+ <=> UDP-glucuronate + 2 NADH + 2 H+ (R00286, EC 1.1.1.22). Catalysed by UDPglucose 6-dehydrogenase: tuaD (CGUA_12200).
  D-Glucose 1-phosphate => UDP-glucose. UTP + D-Glucose 1-phosphate <=> Diphosphate + UDP-glucose (R00289, EC 2.7.7.9). Catalysed by UTP--glucose-1-phosphate uridylyltransferase: gtaB (CGUA_04120).
  D-Glucuronate <=> D-Fructuronate (R01482, EC 5.3.1.12). Catalysed by glucuronate isomerase: uxaC (CGUA_10785).
  D-Galacturonate <=> D-Tagaturonate (R01983, EC 5.3.1.12). Catalysed by glucuronate isomerase: uxaC.
  D-Ribulose 5-phosphate <=> D-Xylulose 5-phosphate (R01529, EC 5.1.3.1). Catalysed by ribulose-phosphate 3-epimerase: rpe (CGUA_07010).

This pathway is Pentose and glucuronate interconversions - Corynebacterium guangdongense.
KEGG pathway cgf00040
Class: Metabolism > Carbohydrate metabolism
